L-valine degradation in Photobacterium jeanii

Class: Amino-acid degradation. Proteins placed by automatic annotation (unreviewed entries).

Member: 3-hydroxyisobutyrate dehydrogenase (EC 1.1.1.31). Genes: A3K86_15910 (A0A178K842)
  3-hydroxy-2-methylpropanoate + NAD(+) = 2-methyl-3-oxopropanoate + NADH + H(+) [RHEA:17681]
